7-cyano-7-deazaguanine biosynthesis in Amycolatopsis coloradensis

Class: Purine metabolism. Proteins placed by automatic annotation (unreviewed entries).

Member: 6-carboxytetrahydropterin synthase (EC 4.1.2.50). Genes: BS329_14855 (A0A1R0KVG4), BS329_03965 (A0A1R0L1X8)
  7,8-dihydroneopterin 3'-triphosphate + H2O = 6-carboxy-5,6,7,8-tetrahydropterin + triphosphate + acetaldehyde + 2 H(+) [RHEA:27966]
Member: 7-carboxy-7-deazaguanine synthase (EC 4.3.99.3). Genes: queE (BS329_03970, A0A1R0L074)
  6-carboxy-5,6,7,8-tetrahydropterin + H(+) = 7-carboxy-7-carbaguanine + NH4(+) [RHEA:27974]
Member: 7-cyano-7-deazaguanine synthase (EC 6.3.4.20). Genes: queC (BS329_03835, A0A1R0L1E8)
  7-carboxy-7-carbaguanine + NH4(+) + 2 ATP = 7-cyano-7-carbaguanine + 2 AMP + 2 diphosphate + 2 H(+) [RHEA:27982]
